Organism: Zostera marina
Source: MapMan bin assignment (PLAZA 5.0)

Genes assigned to this bin (1):
- Zosma06g24090

MapMan bin: RNA biosynthesis > organelle machinery > RNA polymerase activities > plastid-encoded RNA polymerase (PEP) complex > essential co-factor components > component PAP6/FLN1
Identifier: 15.6.1.2.2.6
Parent bin: RNA biosynthesis > organelle machinery > RNA polymerase activities > plastid-encoded RNA polymerase (PEP) complex > essential co-factor components
